# Vesicle trafficking > endocytic trafficking > ESCRT-mediated sorting > ESCRT-II complex

Organism: Aegilops tauschii
Source: MapMan bin assignment (PLAZA 5.0)

Vesicle trafficking > endocytic trafficking > ESCRT-mediated sorting > ESCRT-II complex > component VPS25 (2):
AET3Gv20582300, AET3Gv21240800

Vesicle trafficking > endocytic trafficking > ESCRT-mediated sorting > ESCRT-II complex > component VPS36 (1):
- AET3Gv20763700

Identifier: 22.4.1.2
Parent bin: Vesicle trafficking > endocytic trafficking > ESCRT-mediated sorting
Child terms with annotated genes: Vesicle trafficking > endocytic trafficking > ESCRT-mediated sorting > ESCRT-II complex > component VPS25 (2); Vesicle trafficking > endocytic trafficking > ESCRT-mediated sorting > ESCRT-II complex > component VPS36 (1)
